Organism: SAR202 cluster bacterium JH1073, genome GCA_029593915.1 (Chloroflexota); 11 of 16 orthologous groups of one pathway present.

- GltA, Citrate synthase (COG0372; EC 2.3.3.16): GKO48_00480 (WFG38142.1, 379 aa), GKO48_10520 (WFG40033.1, 371 aa)
  oxaloacetate + acetyl-CoA + H2O = citrate + CoA + H(+)
- AcnA, Aconitase A (COG1048; EC 4.2.1.3): GKO48_05170 (WFG39030.1, 892 aa)
  citrate = D-threo-isocitrate
- IcdM, Isocitrate dehydrogenase (COG2838; EC 1.1.1.42): GKO48_10490 (WFG40027.1, 740 aa)
  D-threo-isocitrate + NADP(+) = 2-oxoglutarate + CO2 + NADPH
- LeuB, Isocitrate dehydrogenase (COG0473; EC 1.1.1.42): GKO48_06955 (WFG39367.1, 354 aa), GKO48_10930 (WFG40110.1, 369 aa)
  D-threo-isocitrate + NADP(+) = 2-oxoglutarate + CO2 + NADPH
- SucD, Succinyl-CoA synthetase, alpha subunit (COG0074; EC 6.2.1.5): GKO48_02015 (WFG38430.1, 290 aa)
  succinate + ATP + CoA = succinyl-CoA + ADP + phosphate
- SucC, Succinyl-CoA synthetase, beta subunit (COG0045; EC 6.2.1.5): GKO48_02020 (WFG40736.1, 392 aa)
  succinate + ATP + CoA = succinyl-CoA + ADP + phosphate
- SdhA, Succinate dehydrogenase, flavoprotein subunit (COG1053; EC 1.3.5.1): GKO48_05835 (WFG39157.1, 560 aa), GKO48_07615 (WFG39490.1, 558 aa), GKO48_08555 (WFG39667.1, 348 aa), GKO48_08560 (WFG39668.1, 236 aa)
  a quinone + succinate = fumarate + a quinol
- SdhB/FrdB, Succinate dehydrogenase, Fe-S protein subunit (COG0479; EC 1.3.5.1): GKO48_05840 (WFG39158.1, 326 aa), GKO48_07620 (WFG39491.1, 319 aa)
  a quinone + succinate = fumarate + a quinol
- FumC, Fumarase hydratase, class II (COG0114; EC 4.2.1.2): GKO48_05955 (WFG39181.1, 465 aa)
  (S)-malate = fumarate + H2O
- Mdh, Malate dehydrogenase (COG0039; EC 1.1.1.37): GKO48_05860 (WFG39162.1, 309 aa)
  (S)-malate + NAD(+) = oxaloacetate + NADH + H(+)
- AllD, Malate dehydrogenase (COG2055; EC 1.1.1.37): GKO48_01685 (WFG38368.1, 361 aa), GKO48_01690 (WFG38369.1, 361 aa), GKO48_05495 (WFG39094.1, 359 aa), GKO48_05500 (WFG39095.1, 359 aa), GKO48_06495 (WFG39279.1, 360 aa), GKO48_08520 (WFG39660.1, 361 aa), GKO48_09045 (WFG39757.1, 358 aa), GKO48_09050 (WFG39758.1, 360 aa), GKO48_09710 (WFG39881.1, 365 aa), GKO48_11370 (WFG40190.1, 363 aa), GKO48_12770 (WFG40441.1, 364 aa)
  (S)-malate + NAD(+) = oxaloacetate + NADH + H(+)
Not found in this genome: AcnB (COG1049), Icd (COG0538), SucA (COG0567), TtdA (COG1951), FumA (COG1838)

Pathway or system: TCA cycle.
